A KEGG organism pathway
Organism: Bison bison bison (American bison) (Eukaryotes > Animals > Mammals > Artiodactyla)
Projected from a reference pathway through KEGG orthologs, so not all of it need apply to this organism.

Interactions and regulation (reference wiring, genes placed by orthology):
- Key: -> activation, -| inhibition, => induced expression, =| repressed expression, --- binding, -+- dissociation, ..> indirect effect, -/- lost interaction, ... state change.
- TRAK2 --- GABRA5 group (GABRA5, GABRA6, GABRA1, GABRA2, GABRA4, GABRB3, GABRB2, GABRB1, GABRD, GABRE, GABRG3, GABRG2, GABRG1, GABRP)
- GABRA5 group --- PLCL1
- GABRA5 group --- HAP1
- GABARAP/GABARAPL2/GABARAPL1 --- GABRA5 group
- GABRA5 group --- NSF
- 4-Aminobutanoate -> GABBR2/GABBR1; GABRA5 group; GABRR1/GABRR2/GABRR3
- GABBR2/GABBR1 -> GNAI3 group (GNAI3, GNAI1, GNAI2, GNAO1, GNB1, GNB2, GNB3, GNB4, GNB5, GNG2, GNG3, GNG4, GNG5, GNG7, GNG8, GNG10, GNG11, GNG12, GNG14, GNG13, GNGT1, GNGT2, 105005375 [GNG5])
- GNAI3 group -| ADCY1 group (ADCY1, ADCY2, ADCY3, ADCY4, ADCY5, ADCY6, ADCY7, ADCY8, ADCY9); CACNA1A
- ADCY1 group -> 3',5'-Cyclic AMP
- 3',5'-Cyclic AMP -> PRKACA/PRKACB
- GABRA5 group --- GPHN
- GNAI3 group -> KCNJ6
- GNAI3 group -| CACNA1A group (CACNA1A, CACNA1C, CACNA1D, CACNA1S)

Genes:
- GLS2 (104988087): glutaminase liver isoform, mitochondrial isoform X1 [K01425; EC 3.5.1.2]
- GLS (105003592): glutaminase kidney isoform, mitochondrial isoform X1 [K01425; EC 3.5.1.2]
- GAD1 (104991366): glutamate decarboxylase 1 [K01580; EC 4.1.1.15]
- 104999281: glutamate decarboxylase 1-like [K01580; EC 4.1.1.15]
- GAD2 (105003017): glutamate decarboxylase 2 [K01580; EC 4.1.1.15]
- GLUL (104998093): glutamine synthetase [K01915; EC 6.3.1.2]
- PRKCA (105000525): protein kinase C alpha type [K02677; EC 2.7.11.13]
- CACNA1A (104999898): LOW QUALITY PROTEIN: voltage-dependent P/Q-type calcium channel subunit alpha-1A [K04344]
- PRKACA (104999887): cAMP-dependent protein kinase catalytic subunit alpha [K04345; EC 2.7.11.11]
- PRKACB (105003252): cAMP-dependent protein kinase catalytic subunit beta isoform X1 [K04345; EC 2.7.11.11]
- GNG12 (104996170): guanine nucleotide-binding protein G(I)/G(S)/G(O) subunit gamma-12 [K04347]
- GNG14 (104999859): guanine nucleotide-binding protein G(I)/G(S)/G(O) subunit gamma-7 [K04347]
- GNAO1 (105004321): guanine nucleotide-binding protein G(o) subunit alpha isoform X1 [K04534]
- GNB1 (104995929): guanine nucleotide-binding protein G(I)/G(S)/G(T) subunit beta-1 [K04536]
- GNB2 (104987131): guanine nucleotide-binding protein G(I)/G(S)/G(T) subunit beta-2 [K04537]
- GNB4 (104999981): guanine nucleotide-binding protein subunit beta-4 isoform X1 [K04538]
- GNB5 (104986263): guanine nucleotide-binding protein subunit beta-5 [K04539]
- GNG3 (104998683): guanine nucleotide-binding protein G(I)/G(S)/G(O) subunit gamma-3 [K04540]
- GNG4 (105003123): guanine nucleotide-binding protein G(I)/G(S)/G(O) subunit gamma-4 [K04541]
- GNG5 (105003360): guanine nucleotide-binding protein G(I)/G(S)/G(O) subunit gamma-5 [K04542]
- 105005375: guanine nucleotide-binding protein G(I)/G(S)/G(O) subunit gamma-5 [K04542]
- GNG7 (105005584): guanine nucleotide-binding protein G(I)/G(S)/G(O) subunit gamma-7 [K04543]
- GNG8 (104997725): guanine nucleotide-binding protein G(I)/G(S)/G(O) subunit gamma-8 [K04544]
- GNG10 (104991180): guanine nucleotide-binding protein G(I)/G(S)/G(O) subunit gamma-10 [K04545]
- GNG11 (104988445): guanine nucleotide-binding protein G(I)/G(S)/G(O) subunit gamma-11 [K04546]
- GNG13 (104985138): guanine nucleotide-binding protein G(I)/G(S)/G(O) subunit gamma-13 [K04547]
- GNGT1 (104988446): guanine nucleotide-binding protein G(T) subunit gamma-T1 [K04548]
- GNGT2 (104990595): guanine nucleotide-binding protein G(I)/G(S)/G(O) subunit gamma-T2 [K04549]
- GABBR2 (104993686): gamma-aminobutyric acid type B receptor subunit 2 [K04615]
- GABBR1 (104998682): gamma-aminobutyric acid type B receptor subunit 1 isoform X1 [K04615]
- GNAI3 (104981671): guanine nucleotide-binding protein G(k) subunit alpha [K04630]
- GNAI1 (104994506): guanine nucleotide-binding protein G(i) subunit alpha-1 isoform X1 [K04630]
- GNAI2 (104997186): guanine nucleotide-binding protein G(i) subunit alpha-2 [K04630]
- HAP1 (104990460): LOW QUALITY PROTEIN: huntingtin-associated protein 1 [K04647]
- CACNA1C (104992358): voltage-dependent L-type calcium channel subunit alpha-1C [K04850]
- CACNA1D (104997112): voltage-dependent L-type calcium channel subunit alpha-1D isoform X1 [K04851]
- CACNA1S (104981877): LOW QUALITY PROTEIN: voltage-dependent L-type calcium channel subunit alpha-1S [K04857]
- KCNJ6 (104984881): G protein-activated inward rectifier potassium channel 2 [K05000]
- SLC6A1 (105004724): sodium- and chloride-dependent GABA transporter 1 [K05034]
- SLC6A11 (105004783): sodium- and chloride-dependent GABA transporter 3 [K05044]
- SLC6A12 (104992235): sodium- and chloride-dependent betaine transporter isoform X1 [K05045]
- SLC6A13 (104992351): sodium- and chloride-dependent GABA transporter 2 [K05046]
- GABRA5 (104992823): gamma-aminobutyric acid receptor subunit alpha-5 [K05175]
- GABRA6 (104999750): gamma-aminobutyric acid receptor subunit alpha-6 [K05175]
- GABRA1 (104999752): gamma-aminobutyric acid receptor subunit alpha-1 [K05175]
- GABRA2 (105002317): gamma-aminobutyric acid receptor subunit alpha-2 [K05175]
- GABRA4 (105002320): gamma-aminobutyric acid receptor subunit alpha-4 [K05175]
- GABRB3 (104992822): gamma-aminobutyric acid receptor subunit beta-3 isoform X1 [K05181]
- GABRB2 (104999749): gamma-aminobutyric acid receptor subunit beta-2 isoform X1 [K05181]
- GABRB1 (105002321): gamma-aminobutyric acid receptor subunit beta-1 [K05181]
- GABRD (104995925): gamma-aminobutyric acid receptor subunit delta [K05184]
- GABRE (104999958): gamma-aminobutyric acid receptor subunit epsilon [K05185]
- GABRG3 (104992847): gamma-aminobutyric acid receptor subunit gamma-3 [K05186]
- GABRG2 (104999753): gamma-aminobutyric acid receptor subunit gamma-2 isoform X1 [K05186]
- GABRG1 (105002316): gamma-aminobutyric acid receptor subunit gamma-1 [K05186]
- GABRP (104999093): gamma-aminobutyric acid receptor subunit pi isoform X1 [K05189]
- GABRR1 (104984777): gamma-aminobutyric acid receptor subunit rho-1 [K05190]
- GABRR2 (104984778): gamma-aminobutyric acid receptor subunit rho-2 isoform X1 [K05190]
- GABRR3 (104994729): gamma-aminobutyric acid receptor subunit rho-3 [K05190]
- SRC (104980465): proto-oncogene tyrosine-protein kinase Src [K05704; EC 2.7.10.2]
- NSF (104982953): vesicle-fusing ATPase [K06027; EC 3.6.4.6]
- GNB3 (104992176): guanine nucleotide-binding protein G(I)/G(S)/G(T) subunit beta-3 [K07825]
- GNG2 (104990266): guanine nucleotide-binding protein G(I)/G(S)/G(O) subunit gamma-2 [K07826]
- ADCY1 (104980414): adenylate cyclase type 1 [K08041; EC 4.6.1.1]
- ADCY2 (105001032): adenylate cyclase type 2 [K08042; EC 4.6.1.1]
- ADCY3 (104989034): adenylate cyclase type 3 [K08043; EC 4.6.1.1]
- ADCY4 (104982045): adenylate cyclase type 4 isoform X1 [K08044; EC 4.6.1.1]
- ADCY5 (104984593): adenylate cyclase type 5 [K08045; EC 4.6.1.1]
- ADCY6 (105001683): adenylate cyclase type 6 [K08046; EC 4.6.1.1]
- ADCY7 (104999563): adenylate cyclase type 7 [K08047; EC 4.6.1.1]
- ADCY8 (104991731): LOW QUALITY PROTEIN: adenylate cyclase type 8 [K08048; EC 4.6.1.1]
- ADCY9 (104988909): adenylate cyclase type 9 [K08049; EC 4.6.1.1]
- GABARAP (104993929): gamma-aminobutyric acid receptor-associated protein [K08341]
- GABARAPL2 (104996574): gamma-aminobutyric acid receptor-associated protein-like 2 [K08341]
- GABARAPL1 (105002133): gamma-aminobutyric acid receptor-associated protein-like 1 [K08341]
- ABAT (104988947): 4-aminobutyrate aminotransferase, mitochondrial isoform X1 [K13524; EC 2.6.1.19, 2.6.1.22]
- SLC38A3 (104997188): sodium-coupled neutral amino acid transporter 3 [K13576]
- SLC38A2 (104986840): sodium-coupled neutral amino acid transporter 2 isoform X1 [K14207]
- SLC38A1 (104986841): sodium-coupled neutral amino acid transporter 1 [K14990]
- SLC38A5 (104997922): LOW QUALITY PROTEIN: sodium-coupled neutral amino acid transporter 5 [K14992]
- SLC32A1 (104980498): vesicular inhibitory amino acid transporter [K15015]
- TRAK2 (105003657): trafficking kinesin-binding protein 2 [K15374]
- PLCL1 (105003628): inactive phospholipase C-like protein 1 isoform X1 [K15375]
- GPHN (104993465): gephyrin isoform X1 [K15376; EC 2.10.1.1, 2.7.7.75]
- PRKCB (104986737): protein kinase C beta type [K19662; EC 2.7.11.13]
- PRKCG (105000236): protein kinase C gamma type [K19663; EC 2.7.11.13]
- SLC12A5 (104985102): solute carrier family 12 member 5 [K23967]

This pathway is GABAergic synapse - Bison bison bison (American bison).
KEGG pathway bbis04727
Class: Organismal Systems > Nervous system

Gamma aminobutyric acid (GABA) is the most abundant inhibitory neurotransmitter in the mammalian central nervous system (CNS). When released in the synaptic cleft, GABA binds to three major classes of receptors: GABAA, GABAB, and GABAC receptors. GABAA and GABAC receptors are ionotropic and mediate fast GABA responses by triggering chloride channel openings, while GABAB receptors are metabotropic and mediate slower GABA responses by activating G-proteins and influencing second messenger systems. GABAA receptors, the major sites for fast inhibitory neurotransmission in the CNS, are regulated by phosphorylation mechanisms, affecting both their functional properties and their cell surface mobility and trafficking. GABA release by the presynaptic terminal is negatively regulated by GABAB autoreceptors, and is cleared from the extracellular space by GABA transporters (GATs) located either on the presynaptic terminal or neighboring glial cells.
